EMBL GEMs Demetria terragena DSM 11295: Tyrosine, Tryptophan, and Phenylalanine Metabolism
Organism: Demetria terragena DSM 11295
19 reactions and 19 genes.
The model file names no subsystems; reactions are grouped by the subsystem or pathway that their identifiers have in BiGG, VMH, KEGG or MetaCyc, so a group may be only a fragment of its pathway.

reaction | equation | compartment | EC | gene rule | PMID
3-deoxy-D-arabino-heptulosonate 7-phosphate synthetase | D-Erythrose 4-phosphate + H2O + Phosphoenolpyruvate => 2-Dehydro-3-deoxy-D-arabino-heptonate 7-phosphate + Phosphate | cytosol | 2.5.1.54 | WP_018156167.1 | -
3-dehydroquinate synthase | 2-Dehydro-3-deoxy-D-arabino-heptonate 7-phosphate => 3-Dehydroquinate + Phosphate | cytosol | 4.2.3.4 | WP_018155696.1 | -
3-dehydroquinate dehydratase, irreversible | 3-Dehydroquinate => 3-Dehydroshikimate + H2O | cytosol | 4.2.1.10 | WP_018157316.1 | -
Shikimate dehydrogenase | 3-Dehydroshikimate + H+ + NADPH <=> NADP+ + Shikimate | cytosol | 1.1.1.282 | WP_026180990.1 | -
Shikimate kinase | ATP + Shikimate => ADP + H+ + Shikimate 5-phosphate | cytosol | 2.7.1.71 | WP_018155695.1 | -
3-phosphoshikimate 1-carboxyvinyltransferase | Phosphoenolpyruvate + Shikimate 5-phosphate <=> 5-O-(1-Carboxyvinyl)-3-phosphoshikimate + Phosphate | cytosol | 2.5.1.19 | WP_018156664.1 | -
Chorismate synthase | 5-O-(1-Carboxyvinyl)-3-phosphoshikimate => Chorismate + Phosphate | cytosol | 4.2.3.5 | WP_018155694.1 | -
Anthranilate synthase | Chorismate + L-Glutamine => Anthranilate + L-Glutamate + H+ + Pyruvate | cytosol | 4.1.3.27 | WP_018155737.1 or WP_018155911.1 | -
Anthranilate phosphoribosyltransferase | Anthranilate + 5-Phospho-alpha-D-ribose 1-diphosphate => Diphosphate + N-(5-Phospho-D-ribosyl)anthranilate | cytosol | 2.4.2.18 | WP_018156185.1 | -
Phosphoribosylanthranilate isomerase (irreversible) | N-(5-Phospho-D-ribosyl)anthranilate => 1-(2-Carboxyphenylamino)-1-deoxy-D-ribulose 5-phosphate | cytosol | 5.3.1.24 | WP_018155176.1 | -
Indole-3-glycerol-phosphate synthase | 1-(2-Carboxyphenylamino)-1-deoxy-D-ribulose 5-phosphate + H+ => C'-(3-Indolyl)-glycerol 3-phosphate + CO2 + H2O | cytosol | 4.1.1.48 | WP_018155740.1 | -
Tryptophan synthase (indoleglycerol phosphate) | C'-(3-Indolyl)-glycerol 3-phosphate + L-Serine => Glyceraldehyde 3-phosphate + H2O + L-Tryptophan | cytosol | 4.2.1.20 | WP_018155741.1 and WP_018155742.1 | -
Tryptophan synthase (indoleglycerol phosphate) | C'-(3-Indolyl)-glycerol 3-phosphate => Glyceraldehyde 3-phosphate + Indole | cytosol | 4.2.1.20 | WP_018155741.1 and WP_018155742.1 | -
Tryptophan synthase (indole) | Indole + L-Serine => H2O + L-Tryptophan | cytosol | 4.2.1.20 | WP_018155741.1 and WP_018155742.1 | -
Phenylalanine transaminase | 2-Oxoglutarate + L-Phenylalanine <=> L-Glutamate + Phenylpyruvate | cytosol | 2.6.1.9 | WP_018155436.1 or WP_018155995.1 | -
Tyrosine transaminase | 2-Oxoglutarate + L-Tyrosine <=> 3-(4-Hydroxyphenyl)pyruvate + L-Glutamate | cytosol | 2.6.1.1, 2.6.1.5, 2.6.1.57 | WP_018155995.1 | -
Chorismate mutase | Chorismate => Prephenate | cytosol | 5.4.99.5 | WP_018158000.1 | -
Prephenate dehydrogenase | NAD+ + Prephenate => 3-(4-Hydroxyphenyl)pyruvate + CO2 + NADH | cytosol | 1.3.1.12 | WP_018155897.1 or WP_018158000.1 | -
Prephenate dehydratase | H+ + Prephenate => CO2 + H2O + Phenylpyruvate | cytosol | 4.2.1.91 | WP_018157388.1 | -

Genes: WP_018156185.1, WP_018155737.1, WP_018155911.1, WP_018158000.1, WP_018155694.1, WP_018156167.1, WP_018155696.1, WP_018157316.1, WP_018155740.1, WP_018155436.1, WP_018155995.1, WP_018155897.1, WP_018157388.1, WP_018155176.1, WP_018156664.1, WP_026180990.1, WP_018155695.1, WP_018155741.1, WP_018155742.1